L-tryptophan biosynthesis in Paenibacillus anaericanus

Class: Amino-acid biosynthesis. Proteins placed by automatic annotation (unreviewed entries).

Sub-pathway: L-tryptophan from chorismate
Step 1 of 5: anthranilate synthase (EC 4.1.3.27). Genes: trpE (EJP82_04600, A0A3S1BUB5)
  chorismate + L-glutamine = anthranilate + pyruvate + L-glutamate + H(+) [RHEA:21732]
Step 2 of 5: anthranilate phosphoribosyltransferase (EC 2.4.2.18). Genes: trpD (EJP82_04595, A0A3S1CAN5)
  N-(5-phospho-beta-D-ribosyl)anthranilate + diphosphate = 5-phospho-alpha-D-ribose 1-diphosphate + anthranilate [RHEA:11768]
Step 3 of 5: phosphoribosylanthranilate isomerase (EC 5.3.1.24). Genes: trpF (EJP82_04585, A0A433YCQ4)
  N-(5-phospho-beta-D-ribosyl)anthranilate = 1-(2-carboxyphenylamino)-1-deoxy-D-ribulose 5-phosphate [RHEA:21540]
Step 4 of 5: indole-3-glycerol-phosphate synthase (EC 4.1.1.48). Genes: trpC (EJP82_04590, A0A3S1KAH3)
  1-(2-carboxyphenylamino)-1-deoxy-D-ribulose 5-phosphate + H(+) = (1S,2R)-1-C-(indol-3-yl)glycerol 3-phosphate + CO2 + H2O [RHEA:23476]
Step 5 of 5: tryptophan synthase (EC 4.2.1.20). Genes: trpA (EJP82_04575, A0A3S1DXW7), trpB (EJP82_04580, A0A433YCQ5)
  (1S,2R)-1-C-(indol-3-yl)glycerol 3-phosphate + L-serine = D-glyceraldehyde 3-phosphate + L-tryptophan + H2O [RHEA:10532]
